Inositol phosphate metabolism in unclassified Oscillibacter (metagenomic species pangenome msp_0766)
Subsystem of Gut microbiome atlas model msp_0766, a genome-scale metabolic model of unclassified Oscillibacter (metagenomic species pangenome msp_0766). It holds 3 reactions.
The model file names no subsystems; reactions are grouped by the subsystem or pathway that their identifiers have in BiGG, VMH, KEGG or MetaCyc, so a group may be only a fragment of its pathway.

- H2O + Inositol 1-phosphate -> Phosphate + H+ + L-Inositol in the cytosol. myo-Inositol 1-phosphate phosphahydrolase (EC 3.1.3.25), no gene assigned.
- H2O + Inositol 4-phosphate -> Phosphate + H+ + L-Inositol in the cytosol. myo-Inositol 4-phosphate phosphahydrolase (EC 3.1.3.25), no gene assigned.
- 2-Inosose -> H2O + DKDI in the cytosol. 2,4,6/3,5-Pentahydroxycyclohexanone hydro-lyase (EC 4.2.1.44), no gene assigned.